Organism: Arabidopsis thaliana Ler
Source: LerCyc enzyme list, placed on PMN pathways by enzyme name (computationally predicted pathway/genome database)

Reaction steps:
1. UDP-N-acetyl-α-D-glucosamine + a (3R)-3-hydroxytetradecanoyl-[acp] => UDP-3-O-[(3R)-3-hydroxymyristoyl]-N-acetyl-α-D-glucosamine + a soluble [acyl-carrier protein] (EC 2.3.1.129)
   enzyme: UDP-N-acetylglucosamine acyltransferase, encoded by GENE-AXX17_AT4G33910
2. UDP-3-O-[(3R)-3-hydroxymyristoyl]-N-acetyl-α-D-glucosamine + H2O => UDP-3-O-[(3R)-3-hydroxymyristoyl]-α-D-glucosamine + acetate (EC 3.5.1.108)
   enzyme: UDP-3-O-acyl-N-acetylglucosamine deacetylase, encoded by GENE-AXX17_AT1G25970
3. a (3R)-3-hydroxytetradecanoyl-[acp] + UDP-3-O-[(3R)-3-hydroxymyristoyl]-α-D-glucosamine => UDP-2-N,3-O-bis[(3R)-3-hydroxytetradecanoyl]-α-D-glucosamine + a soluble [acyl-carrier protein] + H+ (EC 2.3.1.191)
   enzyme: UDP-3-O-(3-hydroxymyristoyl)glucosamine N-acyltransferase, encoded by GENE-AXX17_AT4G24580, GENE-AXX17_AT4G04950
4. H2O + UDP-2-N,3-O-bis[(3R)-3-hydroxytetradecanoyl]-α-D-glucosamine => 2 H+ + lipid X (E. coli) + UMP (EC 3.6.1.54)
   no enzyme is linked to this step in the database
5. lipid X (E. coli) + UDP-2-N,3-O-bis[(3R)-3-hydroxytetradecanoyl]-α-D-glucosamine => lipid A disaccharide (E. coli) + UDP + H+ (EC 2.4.1.182)
   enzyme: lipid A disaccharide synthase, encoded by GENE-AXX17_AT2G03710
6. lipid A disaccharide (E. coli) + ATP => lipid IVA (E. coli) + ADP + H+ (EC 2.7.1.130)
   enzyme: tetraacyldisaccharide 4'-kinase, encoded by GENE-AXX17_AT3G21840

Genes (6): GENE-AXX17_AT4G33910, GENE-AXX17_AT1G25970, GENE-AXX17_AT4G24580, GENE-AXX17_AT4G04950, GENE-AXX17_AT2G03710, GENE-AXX17_AT3G21840

The pathway described above is: lipid IVA biosynthesis

Identifier: NAGLIPASYN-PWY
Synonyms: lipid-A-precursor biosynthesis (E. coli)
Pathway class: Lipid IVA Biosynthesis
Linked pathways: UDP-N-acetyl-α-D-glucosamine -> UDP-N-acetyl-D-glucosamine biosynthesis I; lipid IVA (E. coli) -> Kdo transfer to lipid IVA I; a (3R)-3-hydroxytetradecanoyl-[acp] -> palmitate biosynthesis II (bacteria and plants)
Evidence in the reference record: experimental

Summary (from the reference record of this pathway):
Lipid A is a major cell envelop component of Gram-negative bacteria. There is no evidence of existence of lipid A in plants. However many gene homologous of the pathway have been identified from the Arabidopsis genome. It suggests that plants may use a similar pathway in synthesizing structural-similar compounds.
